A KEGG organism pathway
Organism: Clostridium gelidum (Prokaryotes > Bacteria > Clostridia > Clostridium)
Projected from a reference pathway through KEGG orthologs, so not all of it need apply to this organism.

Reaction sequence 1
Step 1: 5-(2-Hydroxyethyl)-4-methylthiazole => 4-Methyl-5-(2-phosphooxyethyl)thiazole. ATP + 5-(2-Hydroxyethyl)-4-methylthiazole <=> ADP + 4-Methyl-5-(2-phosphooxyethyl)thiazole (R04448, EC 2.7.1.50). Catalysed by hydroxyethylthiazole kinase: thiM (psyc5s11_09760).
Step 2: New starting compound: 4-Amino-5-hydroxymethyl-2-methylpyrimidine => 4-Amino-2-methyl-5-(phosphooxymethyl)pyrimidine. ATP + 4-Amino-5-hydroxymethyl-2-methylpyrimidine <=> ADP + 4-Amino-2-methyl-5-(phosphooxymethyl)pyrimidine (R03471, EC 2.7.1.49). Catalysed by hydroxymethylpyrimidine/phosphomethylpyrimidine kinase: psyc5s11_09740.
Step 3: 4-Amino-2-methyl-5-(phosphooxymethyl)pyrimidine => 4-Amino-5-hydroxymethyl-2-methylpyrimidine diphosphate. ATP + 4-Amino-2-methyl-5-(phosphooxymethyl)pyrimidine <=> ADP + 4-Amino-5-hydroxymethyl-2-methylpyrimidine diphosphate (R04509, EC 2.7.4.7). Catalysed by hydroxymethylpyrimidine/phosphomethylpyrimidine kinase: psyc5s11_09740.
Step 4: 4-Amino-5-hydroxymethyl-2-methylpyrimidine diphosphate + 4-Methyl-5-(2-phosphooxyethyl)thiazole => Thiamin monophosphate. 4-Amino-5-hydroxymethyl-2-methylpyrimidine diphosphate + 4-Methyl-5-(2-phosphooxyethyl)thiazole <=> Diphosphate + Thiamin monophosphate (R03223, EC 2.5.1.3). Catalysed by thiamine-phosphate pyrophosphorylase: thiE (psyc5s11_09770), psyc5s11_15160.

Reaction sequence 2 (genes listed for only part of it)
Step 1: Sulfur-carrier protein => Adenylyl-[sulfur-carrier protein]. Sulfur-carrier protein + ATP <=> Adenylyl-[sulfur-carrier protein] + Diphosphate (R07459, EC 2.7.7.73). Catalysed by sulfur carrier protein ThiS adenylyltransferase: moeB (psyc5s11_15130).
Step 2: Adenylyl-[sulfur-carrier protein] => Thiocarboxy-[sulfur-carrier protein]. [Enzyme]-S-sulfanylcysteine + Adenylyl-[sulfur-carrier protein] + Reduced acceptor <=> AMP + Thiocarboxy-[sulfur-carrier protein] + [Enzyme]-cysteine + Acceptor (R07461, EC 2.8.1.4). Catalysed by tRNA uracil 4-sulfurtransferase: thiI (psyc5s11_37160).
Step 3: New starting compound: L-Tyrosine => Iminoglycine. L-Tyrosine + S-Adenosyl-L-methionine + Reduced acceptor <=> Iminoglycine + 4-Cresol + 5'-Deoxyadenosine + L-Methionine + Acceptor (R10246, EC 4.1.99.19). Catalysed by 2-iminoacetate synthase: thiH_1 (psyc5s11_15150), thiH_2 (psyc5s11_48500).
Step 4: 1-Deoxy-D-xylulose 5-phosphate + Iminoglycine + Thiocarboxy-[sulfur-carrier protein] => 2-[(2R,5Z)-2-Carboxy-4-methylthiazol-5(2H)-ylidene]ethyl phosphate. 1-Deoxy-D-xylulose 5-phosphate + Iminoglycine + Thiocarboxy-[sulfur-carrier protein] <=> 2-[(2R,5Z)-2-Carboxy-4-methylthiazol-5(2H)-ylidene]ethyl phosphate + Sulfur-carrier protein + 2 H2O (R10247, EC 2.8.1.10). Catalysed by thiazole synthase: thiG (psyc5s11_15140).
Step 5: 2-[(2R,5Z)-2-Carboxy-4-methylthiazol-5(2H)-ylidene]ethyl phosphate => 2-(2-Carboxy-4-methylthiazol-5-yl)ethyl phosphate. Reaction R09977. No gene is listed for this step.
Step 6: New starting compound: Aminoimidazole ribotide => 4-Amino-2-methyl-5-(phosphooxymethyl)pyrimidine. Aminoimidazole ribotide + S-Adenosyl-L-methionine <=> 4-Amino-2-methyl-5-(phosphooxymethyl)pyrimidine + 5'-Deoxyadenosine + L-Methionine + Formate + CO (R03472, EC 4.1.99.17). Catalysed by phosphomethylpyrimidine synthase: thiC (psyc5s11_09750).
Step 7: 4-Amino-2-methyl-5-(phosphooxymethyl)pyrimidine => 4-Amino-5-hydroxymethyl-2-methylpyrimidine diphosphate. Reaction R04509 (psyc5s11_09740), as in step 3 of reaction sequence 1.
Step 8: 4-Amino-5-hydroxymethyl-2-methylpyrimidine diphosphate + 2-(2-Carboxy-4-methylthiazol-5-yl)ethyl phosphate => Thiamin monophosphate. 4-Amino-5-hydroxymethyl-2-methylpyrimidine diphosphate + 2-(2-Carboxy-4-methylthiazol-5-yl)ethyl phosphate <=> Thiamin monophosphate + Diphosphate + CO2 (R10712, EC 2.5.1.3). Catalysed by thiamine-phosphate pyrophosphorylase: thiE, psyc5s11_15160.
Step 9: Thiamin monophosphate => Thiamin diphosphate. Reaction R00617. No gene is listed for this step.

Further reactions
Thiamin monophosphate => Thiamine. Thiamin monophosphate + H2O <=> Thiamine + Orthophosphate (R02135, EC 3.1.3.1, 3.1.3.100). Catalysed by alkaline phosphatase: psyc5s11_47560; ribosome biogenesis GTPase / thiamine phosphate phosphatase: rsgA_1 (psyc5s11_16600), rsgA_2 (psyc5s11_41460).
Thiamine => Thiamin diphosphate. ATP + Thiamine <=> AMP + Thiamin diphosphate (R00619, EC 2.7.6.2). Catalysed by thiamine pyrophosphokinase: psyc5s11_41440.
Thiamin diphosphate => Thiamin monophosphate. Thiamin diphosphate + H2O <=> Thiamin monophosphate + Orthophosphate (R00615, EC 3.6.1.-). Catalysed by ribosome biogenesis GTPase / thiamine phosphate phosphatase: rsgA_1, rsgA_2.
Thiamin diphosphate => Thiamin triphosphate. Thiamin diphosphate + ADP <=> Thiamin triphosphate + AMP (R11319, EC 2.7.4.3). Catalysed by adenylate kinase: adk (psyc5s11_01870).
Thiamine => 4-Amino-5-hydroxymethyl-2-methylpyrimidine + 5-(2-Hydroxyethyl)-4-methylthiazole. Thiamine + H2O <=> 4-Amino-5-hydroxymethyl-2-methylpyrimidine + 5-(2-Hydroxyethyl)-4-methylthiazole + H+ (R02133, EC 3.5.99.2). Catalysed by thiaminase (transcriptional activator TenA): psyc5s11_14630.
4-Amino-5-aminomethyl-2-methylpyrimidine => 4-Amino-5-hydroxymethyl-2-methylpyrimidine. 4-Amino-5-aminomethyl-2-methylpyrimidine + H2O <=> 4-Amino-5-hydroxymethyl-2-methylpyrimidine + Ammonia (R09993, EC 3.5.99.2). Catalysed by thiaminase (transcriptional activator TenA): psyc5s11_14630.
D-Glyceraldehyde 3-phosphate + Pyruvate => 1-Deoxy-D-xylulose 5-phosphate. Pyruvate + D-Glyceraldehyde 3-phosphate <=> 1-Deoxy-D-xylulose 5-phosphate + CO2 (R05636, EC 2.2.1.7). Catalysed by 1-deoxy-D-xylulose-5-phosphate synthase: dxs (psyc5s11_29420).
[Enzyme]-cysteine + L-Cysteine => [Enzyme]-S-sulfanylcysteine. [Enzyme]-cysteine + L-Cysteine <=> [Enzyme]-S-sulfanylcysteine + L-Alanine (R07460, EC 2.8.1.7). Catalysed by cysteine desulfurase: nifS (psyc5s11_37170), iscS (psyc5s11_43030).

The pathway described above: Thiamine metabolism - Clostridium gelidum
KEGG pathway cgel00730
Class: Metabolism > Metabolism of cofactors and vitamins

Modules complete in this genome
Thiamine salvage pathway, HMP/HET => TMP (M00899)
